Reactions with no subsystem in Lewinella persica DSM 23188
Subsystem of EMBL GEMs Lewinella persica DSM 23188, a genome-scale metabolic model of Lewinella persica DSM 23188. It holds 20 reactions and 19 genes.

1. CYSS2, EC 2.5.1.47
   O-Acetyl-L-serine + Thiosulfate → Acetate + S-Sulfo-L-cysteine  (cytosol)
   Genes: WP_020568146.1

2. Cysteine transaminase irreversible (CYSTAi), EC 2.6.1.3
   L-Glutamate + Mercaptopyruvate → 2-Oxoglutarate + L-Cysteine  (cytosol)
   Genes: WP_020567559.1 or WP_020568711.1

3. Cysteine lyase (nadph) (CYSLY3)
   L-Cysteine + H+ + NADPH → L-Alanine + Hydrogen sulfide + NADP+  (cytosol)
   Genes: WP_020568135.1

4. Biomass reaction (Growth)
   0.000215957 10-Formyltetrahydrofolate + 0.497466 L-Alanine + 0.000215957 S-Adenosyl-L-methionine + 0.286451 L-Arginine + 0.233442 L-Asparagine + 0.233442 L-Aspartate + 52.4155 ATP + 0.00504062 Calcium + 0.00504062 Chloride + 0.000557809 CoA + 9.68419e-05 Co2+ + 0.129292 CTP + 0.000686609 Cu2+ + 0.0886878 L-Cysteine + 0.0253397 DATP + 0.0261638 DCTP + 0.0261638 DGTP + 0.0253397 DTTP + 0.000215957 FAD + 0.00650293 Fe2+ + 0.00756142 Fe3+ + 0.254849 L-Glutamine + 0.254849 L-Glutamate + 0.59329 Glycine + 0.208303 GTP + 47.0666 H2O + 0.0917461 L-Histidine + 0.281354 L-Isoleucine + 0.189029 Potassium + 0.436303 L-Leucine + 0.332324 L-Lysine + 0.148832 L-Methionine + 0.00840103 Magnesium + 0.000215957 5,10-Methylenetetrahydrofolate + 0.000669178 Mn2+ + 9.68419e-05 Menaquinol 8 + 0.00177318 NAD+ + 0.000432883 NADP+ + 0.179414 L-Phenylalanine + 0.214074 L-Proline + 0.000215957 Pyridoxal 5'-phosphate + 0.000215957 Riboflavin + 0.208977 L-Serine + 0.004201 Sulfate + 0.000215957 5,6,7,8-Tetrahydrofolate + 0.000215957 Thiamine diphosphate + 0.245675 L-Threonine + 0.0550478 L-Tryptophan + 0.133541 L-Tyrosine + 0.0968419 Undecaprenyl-diphospho-N-acetylmuramoyl-(N-acetylglucosamine)-L-ala-D-glu-meso-2,6-diaminopimeloyl-D-ala-D-ala + 0.139553 UTP + 0.409798 L-Valine + 0.000330231 Zinc → 52.2462 ADP + 52.2462 H+ + 52.242 Phosphate + 0.749462 Diphosphate  (cytosol)

5. Cystathionine b synthase (CYSTS_2)
   L-Homocysteine + L-Serine → H2O + L Cystathionine  (cytosol)

6. Cystathionine g lyase (CYSTGL_1)
   H2O + L Cystathionine → 2-Oxobutanoate + L-Cysteine + Ammonium  (cytosol)
   Genes: WP_020570697.1

7. 3 hydroxyacyl CoA dehydratase  3 hydroxydodecanoyl CoA (ECOAH5_2)
   (S)-3-Hydroxydodecanoyl-CoA ⇌ H2O + Trans Dodec 2 enoyl CoA  (cytosol)

8. 3 hydroxyacyl CoA dehydrogenase  acetoacetyl CoA (HACD1_2)
   Acetoacetyl-CoA + H+ + NADH ⇌ NAD+ + S 3 Hydroxybutyryl CoA  (cytosol)
   Genes: WP_020568073.1 or WP_020568408.1

9. 3 hydroxyacyl CoA dehydratase  3 hydroxybutanoyl CoA (ECOAH1_2)
   S 3 Hydroxybutyryl CoA ⇌ Crotonoyl-CoA + H2O  (cytosol)

10. Hydroxymethylglutaryl CoA synthase (ir) (HMGCOASi), EC 2.3.3.10
   Acetoacetyl-CoA + Acetyl-CoA + H2O → CoA + H+ + Hydroxymethylglutaryl CoA  (cytosol)
   Genes: WP_020568446.1

11. Hydroxymethylglutaryl CoA reductase (ir) (HMGCOARi), EC 1.1.1.34
   2 H+ + 2 NADPH + Hydroxymethylglutaryl CoA → CoA + 2 NADP+ + R Mevalonate  (cytosol)
   Genes: WP_020566680.1 or WP_020566962.1

12. IMP cyclohydrolase (ICH), EC 3.5.4.10
   5-Formamido-1-(5-phospho-D-ribosyl)imidazole-4-carboxamide → H2O + IMP  (cytosol)
   Genes: WP_020567454.1

13. Nicotinate phosphoribosyltransferase (NCTPPRT)
   Nicotinate D-ribonucleotide + Diphosphate ⇌ H+ + Nicotinate + 5-Phospho-alpha-D-ribose 1-diphosphate  (cytosol)
   Genes: WP_020569594.1

14. OP4ENH3, EC 4.2.1.80
   H2O + 2-Oxopent-4-enoate → 4-Hydroxy-2-oxopentanoate  (cytosol)
   Genes: WP_020566699.1

15. HOPNTAL3, EC 4.1.3.39
   4-Hydroxy-2-oxopentanoate → Acetaldehyde + Pyruvate  (cytosol)
   Genes: WP_020566691.1

16. L-alanine dehydrogenase (ALAD_syn), EC 1.4.1.1
   H+ + NADH + Ammonium + Pyruvate → L-Alanine + H2O + NAD+  (cytosol)
   Genes: WP_020567256.1

17. Phosphoglycerate kinase (PGK_1)
   3-Phospho-D-glyceroyl phosphate + ADP ⇌ 3-Phospho-D-glycerate + ATP  (cytosol)
   Genes: WP_020570367.1

18. Phosphoglycerate mutase (PGM_1), EC 5.4.2.12
   3-Phospho-D-glycerate ⇌ D-Glycerate 2-phosphate  (cytosol)
   Genes: WP_020567052.1

19. PPGKr, EC 3.1.3.9
   D-Glucose 6-phosphate + H2O → D-Glucose + Phosphate  (cytosol)
   Genes: WP_020566836.1

20. Xylose isomerase (XYLI2i), EC 5.3.1.5
   D-Fructose → D-Glucose  (cytosol)
   Genes: WP_020569444.1